# Ciclev10005220m.g targets (part 2 of 2)

Organism: Citrus clementina
Source: PlantRegMap
Method: promoter scan with the factor's binding motif, no further support

Genes with the motif in their promoter, continued:
Ciclev10001482m.g, Ciclev10004169m.g, Ciclev10022120m.g, Ciclev10019950m.g, Ciclev10001558m.g, Ciclev10024531m.g, Ciclev10033500m.g, Ciclev10021008m.g, Ciclev10005872m.g, Ciclev10003071m.g, Ciclev10030465m.g, Ciclev10013376m.g, Ciclev10023273m.g, Ciclev10017502m.g, Ciclev10005922m.g, Ciclev10008473m.g, Ciclev10003964m.g, Ciclev10000140m.g, Ciclev10033220m.g, Ciclev10007453m.g, Ciclev10005082m.g, Ciclev10016687m.g, Ciclev10006524m.g, Ciclev10013604m.g, Ciclev10029935m.g,
Ciclev10009448m.g, Ciclev10001767m.g, Ciclev10023915m.g, Ciclev10006891m.g, Ciclev10027338m.g, Ciclev10014962m.g, Ciclev10008169m.g, Ciclev10032507m.g, Ciclev10009622m.g, Ciclev10026492m.g, Ciclev10033072m.g, Ciclev10025012m.g, Ciclev10032834m.g, Ciclev10016556m.g, Ciclev10016875m.g, Ciclev10027483m.g, Ciclev10012127m.g, Ciclev10030700m.g, Ciclev10017493m.g, Ciclev10011332m.g, Ciclev10006063m.g, Ciclev10012845m.g, Ciclev10006652m.g, Ciclev10016247m.g, Ciclev10026801m.g,
Ciclev10024661m.g, Ciclev10004007m.g, Ciclev10010097m.g, Ciclev10017513m.g, Ciclev10033651m.g, Ciclev10022410m.g, Ciclev10033444m.g, Ciclev10019086m.g, Ciclev10023133m.g, Ciclev10003332m.g, Ciclev10024499m.g, Ciclev10016031m.g, Ciclev10006973m.g, Ciclev10001886m.g, Ciclev10003460m.g, Ciclev10007731m.g, Ciclev10004064m.g, Ciclev10030787m.g, Ciclev10006621m.g, Ciclev10010338m.g, Ciclev10001058m.g, Ciclev10022546m.g, Ciclev10011285m.g, Ciclev10025979m.g, Ciclev10013761m.g,
Ciclev10005444m.g, Ciclev10025152m.g, Ciclev10004503m.g, Ciclev10023567m.g, Ciclev10001818m.g, Ciclev10007263m.g, Ciclev10002817m.g, Ciclev10031099m.g, Ciclev10005288m.g, Ciclev10024839m.g, Ciclev10003429m.g, Ciclev10018472m.g, Ciclev10024122m.g, Ciclev10033302m.g, Ciclev10023689m.g, Ciclev10003030m.g, Ciclev10007025m.g, Ciclev10007383m.g, Ciclev10005508m.g, Ciclev10009635m.g, Ciclev10019292m.g, Ciclev10000205m.g, Ciclev10000273m.g, Ciclev10008429m.g, Ciclev10027007m.g,
Ciclev10013015m.g, Ciclev10004776m.g, Ciclev10020127m.g, Ciclev10001101m.g, Ciclev10018715m.g, Ciclev10008030m.g, Ciclev10002265m.g, Ciclev10008185m.g, Ciclev10019956m.g, Ciclev10007536m.g, Ciclev10003924m.g, Ciclev10000185m.g, Ciclev10030411m.g, Ciclev10021040m.g, Ciclev10021365m.g, Ciclev10021291m.g, Ciclev10024688m.g, Ciclev10012094m.g, Ciclev10027791m.g, Ciclev10031521m.g, Ciclev10022042m.g, Ciclev10018172m.g, Ciclev10021778m.g, Ciclev10019913m.g, Ciclev10006893m.g,
Ciclev10003823m.g, Ciclev10033094m.g, Ciclev10025246m.g, Ciclev10029627m.g, Ciclev10003156m.g, Ciclev10018741m.g, Ciclev10025047m.g, Ciclev10029147m.g, Ciclev10010039m.g, Ciclev10028947m.g, Ciclev10000645m.g, Ciclev10021706m.g, Ciclev10029093m.g, Ciclev10008581m.g, Ciclev10014775m.g, Ciclev10020360m.g, Ciclev10021190m.g, Ciclev10027686m.g, Ciclev10027961m.g, Ciclev10018282m.g, Ciclev10017932m.g, Ciclev10031375m.g, Ciclev10013990m.g, Ciclev10013694m.g, Ciclev10033688m.g,
Ciclev10010918m.g, Ciclev10000034m.g, Ciclev10019225m.g, Ciclev10007378m.g, Ciclev10033539m.g, Ciclev10014973m.g, Ciclev10033637m.g, Ciclev10002390m.g, Ciclev10008122m.g, Ciclev10001229m.g, Ciclev10027695m.g, Ciclev10026934m.g, Ciclev10031476m.g, Ciclev10003445m.g, Ciclev10030179m.g, Ciclev10033600m.g, Ciclev10007118m.g, Ciclev10028431m.g, Ciclev10001422m.g, Ciclev10006231m.g, Ciclev10028683m.g, Ciclev10020878m.g, Ciclev10010174m.g, Ciclev10023188m.g, Ciclev10014129m.g,
Ciclev10012897m.g, Ciclev10030196m.g, Ciclev10017244m.g, Ciclev10016181m.g, Ciclev10005568m.g, Ciclev10003594m.g, Ciclev10023855m.g, Ciclev10014941m.g, Ciclev10024042m.g, Ciclev10019473m.g, Ciclev10000921m.g, Ciclev10024729m.g, Ciclev10033652m.g, Ciclev10030173m.g, Ciclev10004983m.g, Ciclev10025982m.g, Ciclev10004760m.g, Ciclev10002108m.g, Ciclev10014120m.g, Ciclev10007268m.g, Ciclev10019152m.g, Ciclev10010452m.g, Ciclev10010222m.g, Ciclev10024283m.g, Ciclev10007103m.g,
Ciclev10000725m.g, Ciclev10003292m.g, Ciclev10028634m.g, Ciclev10012320m.g, Ciclev10013541m.g, Ciclev10012400m.g, Ciclev10006670m.g, Ciclev10030266m.g, Ciclev10004052m.g, Ciclev10024355m.g, Ciclev10032240m.g, Ciclev10005013m.g, Ciclev10013140m.g, Ciclev10004200m.g, Ciclev10014636m.g, Ciclev10031331m.g, Ciclev10013033m.g, Ciclev10028503m.g, Ciclev10006075m.g, Ciclev10011292m.g, Ciclev10000863m.g, Ciclev10005105m.g, Ciclev10014316m.g, Ciclev10030601m.g, Ciclev10016919m.g,
Ciclev10023045m.g, Ciclev10024062m.g, Ciclev10012554m.g, Ciclev10033025m.g, Ciclev10027107m.g, Ciclev10017750m.g, Ciclev10024030m.g, Ciclev10017624m.g, Ciclev10019185m.g, Ciclev10018993m.g, Ciclev10020217m.g, Ciclev10014944m.g, Ciclev10005697m.g, Ciclev10031090m.g, Ciclev10032390m.g, Ciclev10005726m.g, Ciclev10030907m.g, Ciclev10014843m.g, Ciclev10029037m.g, Ciclev10013817m.g, Ciclev10010914m.g, Ciclev10010956m.g, Ciclev10024784m.g, Ciclev10017392m.g, Ciclev10003013m.g,
Ciclev10010522m.g, Ciclev10023766m.g, Ciclev10007884m.g, Ciclev10006717m.g, Ciclev10029946m.g, Ciclev10010410m.g, Ciclev10032237m.g, Ciclev10020631m.g, Ciclev10003428m.g, Ciclev10017491m.g, Ciclev10001042m.g, Ciclev10028481m.g, Ciclev10001613m.g, Ciclev10025842m.g, Ciclev10020039m.g, Ciclev10013795m.g, Ciclev10012518m.g, Ciclev10013323m.g, Ciclev10010813m.g, Ciclev10016356m.g, Ciclev10018007m.g, Ciclev10003511m.g, Ciclev10004499m.g, Ciclev10003237m.g, Ciclev10017613m.g,
Ciclev10015209m.g, Ciclev10030572m.g, Ciclev10023876m.g, Ciclev10029953m.g, Ciclev10006509m.g, Ciclev10013756m.g, Ciclev10001235m.g, Ciclev10030395m.g, Ciclev10019296m.g, Ciclev10026979m.g, Ciclev10000028m.g, Ciclev10000421m.g, Ciclev10004329m.g, Ciclev10021946m.g, Ciclev10028828m.g, Ciclev10010334m.g, Ciclev10023024m.g, Ciclev10000344m.g, Ciclev10009717m.g, Ciclev10018189m.g, Ciclev10017652m.g, Ciclev10033156m.g, Ciclev10031551m.g, Ciclev10031587m.g, Ciclev10007788m.g,
Ciclev10002801m.g, Ciclev10010028m.g, Ciclev10031077m.g, Ciclev10008116m.g, Ciclev10018681m.g, Ciclev10008413m.g, Ciclev10030008m.g, Ciclev10013296m.g, Ciclev10007803m.g, Ciclev10013836m.g, Ciclev10015684m.g, Ciclev10014776m.g, Ciclev10009594m.g, Ciclev10019312m.g, Ciclev10027543m.g, Ciclev10032114m.g, Ciclev10032969m.g, Ciclev10007384m.g, Ciclev10030817m.g, Ciclev10019847m.g, Ciclev10018115m.g, Ciclev10018336m.g, Ciclev10000495m.g, Ciclev10003940m.g, Ciclev10004258m.g,
Ciclev10027760m.g, Ciclev10010543m.g, Ciclev10000468m.g, Ciclev10000855m.g, Ciclev10023781m.g, Ciclev10029310m.g, Ciclev10000085m.g, Ciclev10008544m.g, Ciclev10003704m.g, Ciclev10003221m.g, Ciclev10015171m.g, Ciclev10000276m.g, Ciclev10008813m.g, Ciclev10024512m.g, Ciclev10004153m.g, Ciclev10033847m.g, Ciclev10013736m.g, Ciclev10010481m.g, Ciclev10027794m.g, Ciclev10018844m.g, Ciclev10017782m.g, Ciclev10014073m.g, Ciclev10024589m.g, Ciclev10008468m.g, Ciclev10009344m.g,
Ciclev10003719m.g, Ciclev10000809m.g, Ciclev10007157m.g, Ciclev10024388m.g, Ciclev10010547m.g, Ciclev10012620m.g, Ciclev10013509m.g, Ciclev10015801m.g, Ciclev10027715m.g, Ciclev10024458m.g, Ciclev10020218m.g, Ciclev10022553m.g, Ciclev10018567m.g, Ciclev10017858m.g, Ciclev10006782m.g, Ciclev10015896m.g, Ciclev10020502m.g, Ciclev10004481m.g, Ciclev10002484m.g, Ciclev10017400m.g, Ciclev10018978m.g, Ciclev10003567m.g, Ciclev10016368m.g, Ciclev10014172m.g, Ciclev10019291m.g,
Ciclev10021083m.g, Ciclev10032055m.g, Ciclev10022084m.g, Ciclev10029884m.g, Ciclev10004629m.g, Ciclev10019530m.g, Ciclev10027913m.g, Ciclev10001476m.g, Ciclev10027538m.g, Ciclev10007154m.g, Ciclev10010578m.g, Ciclev10021128m.g, Ciclev10004535m.g, Ciclev10013807m.g, Ciclev10018366m.g, Ciclev10009524m.g, Ciclev10005653m.g, Ciclev10015999m.g, Ciclev10004932m.g, Ciclev10024539m.g, Ciclev10028756m.g, Ciclev10010927m.g, Ciclev10028046m.g, Ciclev10006478m.g, Ciclev10021704m.g,
Ciclev10031630m.g, Ciclev10020923m.g, Ciclev10000233m.g, Ciclev10027368m.g, Ciclev10013785m.g, Ciclev10032949m.g, Ciclev10018300m.g, Ciclev10018117m.g, Ciclev10022224m.g, Ciclev10001076m.g, Ciclev10033918m.g, Ciclev10013972m.g, Ciclev10031819m.g, Ciclev10023333m.g, Ciclev10014877m.g, Ciclev10011605m.g, Ciclev10017268m.g, Ciclev10010289m.g, Ciclev10025530m.g, Ciclev10021861m.g, Ciclev10008900m.g, Ciclev10014778m.g, Ciclev10028301m.g, Ciclev10024449m.g, Ciclev10014079m.g,
Ciclev10029999m.g, Ciclev10031122m.g, Ciclev10000541m.g, Ciclev10012736m.g, Ciclev10021734m.g, Ciclev10009970m.g, Ciclev10024566m.g, Ciclev10009711m.g, Ciclev10011287m.g, Ciclev10002560m.g, Ciclev10032127m.g, Ciclev10007959m.g, Ciclev10010679m.g, Ciclev10013826m.g, Ciclev10023537m.g, Ciclev10024946m.g, Ciclev10021874m.g, Ciclev10022924m.g, Ciclev10018563m.g, Ciclev10002947m.g, Ciclev10021976m.g, Ciclev10010485m.g, Ciclev10021043m.g, Ciclev10002852m.g, Ciclev10033929m.g,
Ciclev10028120m.g, Ciclev10020816m.g, Ciclev10024581m.g, Ciclev10009329m.g, Ciclev10003530m.g, Ciclev10033244m.g, Ciclev10023604m.g, Ciclev10013699m.g, Ciclev10009944m.g, Ciclev10026799m.g, Ciclev10003313m.g, Ciclev10014232m.g, Ciclev10015796m.g, Ciclev10028818m.g, Ciclev10026452m.g, Ciclev10020600m.g, Ciclev10009227m.g, Ciclev10023532m.g, Ciclev10017466m.g, Ciclev10010216m.g, Ciclev10032496m.g, Ciclev10006724m.g, Ciclev10030471m.g, Ciclev10033475m.g, Ciclev10015465m.g,
Ciclev10023096m.g, Ciclev10017616m.g, Ciclev10015353m.g, Ciclev10018315m.g, Ciclev10028114m.g, Ciclev10024525m.g, Ciclev10031487m.g, Ciclev10018428m.g, Ciclev10004634m.g, Ciclev10010266m.g, Ciclev10029287m.g, Ciclev10031994m.g, Ciclev10010191m.g, Ciclev10026298m.g, Ciclev10013656m.g, Ciclev10013682m.g, Ciclev10013194m.g, Ciclev10007669m.g, Ciclev10032804m.g, Ciclev10004255m.g, Ciclev10019400m.g, Ciclev10003415m.g, Ciclev10001438m.g, Ciclev10018011m.g, Ciclev10010231m.g,
Ciclev10020868m.g, Ciclev10033206m.g, Ciclev10021028m.g, Ciclev10001116m.g, Ciclev10009866m.g, Ciclev10027326m.g, Ciclev10013746m.g, Ciclev10013687m.g, Ciclev10013808m.g, Ciclev10025567m.g, Ciclev10006361m.g, Ciclev10019319m.g, Ciclev10004117m.g, Ciclev10004942m.g, Ciclev10024563m.g, Ciclev10004699m.g, Ciclev10003568m.g, Ciclev10018804m.g, Ciclev10013887m.g, Ciclev10006513m.g, Ciclev10029850m.g, Ciclev10013195m.g, Ciclev10015215m.g, Ciclev10030661m.g, Ciclev10006631m.g,
Ciclev10031572m.g, Ciclev10015132m.g, Ciclev10027678m.g, Ciclev10024982m.g, Ciclev10032594m.g, Ciclev10033073m.g, Ciclev10030081m.g, Ciclev10019677m.g, Ciclev10005973m.g, Ciclev10028358m.g, Ciclev10027379m.g, Ciclev10021818m.g, Ciclev10031727m.g, Ciclev10029958m.g, Ciclev10026918m.g, Ciclev10007863m.g, Ciclev10017793m.g, Ciclev10017455m.g, Ciclev10018574m.g, Ciclev10002907m.g, Ciclev10030571m.g, Ciclev10014969m.g, Ciclev10017999m.g, Ciclev10017632m.g, Ciclev10029566m.g,
Ciclev10029315m.g, Ciclev10003446m.g, Ciclev10016863m.g, Ciclev10010144m.g, Ciclev10030528m.g, Ciclev10033083m.g, Ciclev10002714m.g, Ciclev10033726m.g, Ciclev10029962m.g, Ciclev10005025m.g, Ciclev10022991m.g, Ciclev10029205m.g, Ciclev10026498m.g, Ciclev10024047m.g, Ciclev10007031m.g, Ciclev10012557m.g, Ciclev10007532m.g, Ciclev10022133m.g, Ciclev10022791m.g, Ciclev10008765m.g, Ciclev10004796m.g, Ciclev10031969m.g, Ciclev10030108m.g, Ciclev10004669m.g, Ciclev10005598m.g,
Ciclev10016511m.g, Ciclev10025683m.g, Ciclev10000835m.g, Ciclev10031340m.g, Ciclev10001147m.g, Ciclev10010814m.g, Ciclev10004387m.g, Ciclev10001677m.g, Ciclev10033974m.g, Ciclev10028041m.g, Ciclev10033391m.g, Ciclev10004856m.g, Ciclev10006959m.g, Ciclev10002084m.g, Ciclev10027742m.g, Ciclev10025507m.g, Ciclev10007668m.g, Ciclev10018000m.g, Ciclev10010622m.g, Ciclev10014153m.g, Ciclev10007993m.g, Ciclev10025811m.g, Ciclev10024792m.g, Ciclev10004649m.g, Ciclev10012202m.g,
Ciclev10018935m.g, Ciclev10014399m.g, Ciclev10000339m.g, Ciclev10027480m.g, Ciclev10019470m.g, Ciclev10021296m.g, Ciclev10018016m.g, Ciclev10024215m.g, Ciclev10001979m.g, Ciclev10010500m.g, Ciclev10027776m.g, Ciclev10019555m.g, Ciclev10033364m.g, Ciclev10023544m.g, Ciclev10031247m.g, Ciclev10032971m.g, Ciclev10004034m.g, Ciclev10030031m.g, Ciclev10022090m.g, Ciclev10005849m.g, Ciclev10028601m.g, Ciclev10025771m.g, Ciclev10024292m.g, Ciclev10023282m.g, Ciclev10013829m.g,
Ciclev10010348m.g, Ciclev10007173m.g, Ciclev10012908m.g, Ciclev10030499m.g, Ciclev10001454m.g, Ciclev10025703m.g, Ciclev10007087m.g, Ciclev10000450m.g, Ciclev10023077m.g, Ciclev10023278m.g, Ciclev10020902m.g, Ciclev10028233m.g, Ciclev10012547m.g, Ciclev10028770m.g, Ciclev10026963m.g, Ciclev10031881m.g, Ciclev10008144m.g, Ciclev10006738m.g, Ciclev10007864m.g, Ciclev10009319m.g, Ciclev10026999m.g, Ciclev10030088m.g, Ciclev10005107m.g, Ciclev10002351m.g, Ciclev10006428m.g,
Ciclev10018036m.g, Ciclev10025609m.g, Ciclev10007340m.g, Ciclev10007321m.g, Ciclev10002186m.g, Ciclev10014573m.g, Ciclev10028435m.g, Ciclev10013888m.g, Ciclev10001939m.g, Ciclev10026020m.g, Ciclev10001773m.g, Ciclev10009957m.g, Ciclev10003275m.g, Ciclev10004847m.g, Ciclev10012043m.g, Ciclev10002739m.g, Ciclev10004011m.g, Ciclev10014997m.g, Ciclev10025180m.g, Ciclev10010362m.g, Ciclev10015213m.g, Ciclev10025905m.g, Ciclev10025417m.g, Ciclev10003341m.g, Ciclev10017544m.g,
Ciclev10013803m.g, Ciclev10030460m.g, Ciclev10026865m.g, Ciclev10009394m.g, Ciclev10026130m.g, Ciclev10019666m.g, Ciclev10030824m.g, Ciclev10005542m.g, Ciclev10003529m.g, Ciclev10030744m.g, Ciclev10007261m.g, Ciclev10033505m.g, Ciclev10008180m.g, Ciclev10017981m.g, Ciclev10032268m.g, Ciclev10030358m.g, Ciclev10023693m.g, Ciclev10002021m.g, Ciclev10009789m.g, Ciclev10002205m.g, Ciclev10021437m.g, Ciclev10033531m.g, Ciclev10013848m.g, Ciclev10014540m.g, Ciclev10009310m.g,
Ciclev10024298m.g, Ciclev10010436m.g, Ciclev10025134m.g, Ciclev10008832m.g, Ciclev10028796m.g, Ciclev10029922m.g, Ciclev10013138m.g, Ciclev10016358m.g, Ciclev10003342m.g, Ciclev10008868m.g, Ciclev10001394m.g, Ciclev10008494m.g, Ciclev10016491m.g, Ciclev10016151m.g, Ciclev10032872m.g, Ciclev10016311m.g, Ciclev10033805m.g, Ciclev10007132m.g, Ciclev10016191m.g, Ciclev10030971m.g, Ciclev10010444m.g, Ciclev10008715m.g, Ciclev10015510m.g, Ciclev10014450m.g, Ciclev10011233m.g,
Ciclev10002705m.g, Ciclev10007740m.g, Ciclev10025029m.g, Ciclev10007017m.g, Ciclev10017760m.g, Ciclev10024611m.g, Ciclev10003102m.g, Ciclev10030945m.g, Ciclev10027425m.g, Ciclev10007604m.g, Ciclev10007030m.g, Ciclev10025179m.g, Ciclev10015323m.g, Ciclev10007420m.g, Ciclev10001046m.g, Ciclev10024319m.g, Ciclev10018707m.g, Ciclev10017860m.g, Ciclev10006289m.g, Ciclev10000659m.g, Ciclev10031291m.g, Ciclev10020110m.g, Ciclev10007295m.g, Ciclev10027548m.g, Ciclev10006483m.g,
Ciclev10023161m.g, Ciclev10029845m.g, Ciclev10022220m.g, Ciclev10006315m.g, Ciclev10019537m.g, Ciclev10008568m.g, Ciclev10010387m.g, Ciclev10023265m.g, Ciclev10010670m.g, Ciclev10004224m.g, Ciclev10012618m.g, Ciclev10012900m.g, Ciclev10028190m.g, Ciclev10000927m.g, Ciclev10001305m.g, Ciclev10015964m.g, Ciclev10030127m.g, Ciclev10003114m.g, Ciclev10005336m.g, Ciclev10003095m.g, Ciclev10001824m.g, Ciclev10027624m.g, Ciclev10005766m.g, Ciclev10026612m.g, Ciclev10017992m.g,
Ciclev10019541m.g, Ciclev10010192m.g, Ciclev10018757m.g, Ciclev10024822m.g, Ciclev10004158m.g, Ciclev10032703m.g, Ciclev10013130m.g, Ciclev10021945m.g, Ciclev10004753m.g, Ciclev10028419m.g, Ciclev10024617m.g, Ciclev10002854m.g, Ciclev10029520m.g, Ciclev10015871m.g, Ciclev10018137m.g, Ciclev10027039m.g, Ciclev10026826m.g, Ciclev10017890m.g, Ciclev10027716m.g, Ciclev10012381m.g, Ciclev10026900m.g, Ciclev10021425m.g, Ciclev10001325m.g, Ciclev10032694m.g, Ciclev10020399m.g,
Ciclev10030882m.g, Ciclev10033277m.g, Ciclev10022148m.g, Ciclev10033911m.g, Ciclev10025952m.g, Ciclev10020384m.g, Ciclev10024130m.g, Ciclev10029636m.g, Ciclev10030686m.g, Ciclev10018038m.g, Ciclev10011728m.g, Ciclev10032302m.g, Ciclev10028851m.g, Ciclev10028023m.g, Ciclev10021643m.g, Ciclev10029094m.g, Ciclev10017843m.g, Ciclev10007381m.g, Ciclev10009288m.g, Ciclev10020717m.g, Ciclev10004852m.g, Ciclev10028824m.g, Ciclev10015606m.g, Ciclev10019376m.g, Ciclev10011472m.g,
Ciclev10032827m.g, Ciclev10030770m.g, Ciclev10017875m.g, Ciclev10029663m.g, Ciclev10000037m.g, Ciclev10012160m.g, Ciclev10007753m.g, Ciclev10009863m.g, Ciclev10030432m.g, Ciclev10032164m.g, Ciclev10017494m.g, Ciclev10020460m.g, Ciclev10030581m.g, Ciclev10012971m.g, Ciclev10029699m.g, Ciclev10011153m.g, Ciclev10029203m.g, Ciclev10026672m.g, Ciclev10022990m.g, Ciclev10033724m.g, Ciclev10031753m.g, Ciclev10003154m.g, Ciclev10015160m.g, Ciclev10007334m.g, Ciclev10001461m.g,
Ciclev10023570m.g, Ciclev10015039m.g, Ciclev10013944m.g, Ciclev10002376m.g, Ciclev10015747m.g, Ciclev10004559m.g, Ciclev10023309m.g, Ciclev10029992m.g, Ciclev10000152m.g, Ciclev10011298m.g, Ciclev10018514m.g, Ciclev10017771m.g, Ciclev10032986m.g, Ciclev10023757m.g, Ciclev10027912m.g, Ciclev10016927m.g, Ciclev10031329m.g, Ciclev10016574m.g, Ciclev10023597m.g, Ciclev10008994m.g, Ciclev10001468m.g, Ciclev10031733m.g, Ciclev10022774m.g, Ciclev10018885m.g, Ciclev10018371m.g,
Ciclev10006137m.g, Ciclev10028475m.g, Ciclev10022315m.g, Ciclev10010459m.g, Ciclev10010451m.g, Ciclev10019218m.g, Ciclev10017054m.g, Ciclev10014332m.g, Ciclev10006054m.g, Ciclev10013849m.g, Ciclev10023365m.g, Ciclev10032126m.g, Ciclev10022894m.g, Ciclev10020959m.g, Ciclev10006136m.g, Ciclev10014206m.g, Ciclev10016126m.g, Ciclev10017986m.g, Ciclev10024312m.g, Ciclev10032745m.g, Ciclev10011374m.g, Ciclev10011620m.g, Ciclev10028449m.g, Ciclev10005329m.g, Ciclev10021060m.g,
Ciclev10016066m.g, Ciclev10002425m.g, Ciclev10019222m.g, Ciclev10027445m.g, Ciclev10029483m.g, Ciclev10000748m.g, Ciclev10027390m.g, Ciclev10013300m.g, Ciclev10021315m.g, Ciclev10031320m.g, Ciclev10007892m.g, Ciclev10009709m.g, Ciclev10007023m.g, Ciclev10003190m.g, Ciclev10003846m.g, Ciclev10010635m.g, Ciclev10007507m.g, Ciclev10000263m.g, Ciclev10008173m.g, Ciclev10026218m.g, Ciclev10028864m.g, Ciclev10024255m.g, Ciclev10013811m.g, Ciclev10023488m.g, Ciclev10001005m.g,
Ciclev10006662m.g, Ciclev10016567m.g, Ciclev10003038m.g, Ciclev10030813m.g, Ciclev10004623m.g, Ciclev10021235m.g, Ciclev10005436m.g, Ciclev10007505m.g, Ciclev10022536m.g, Ciclev10000799m.g, Ciclev10018858m.g, Ciclev10018517m.g, Ciclev10015641m.g, Ciclev10025018m.g, Ciclev10027096m.g, Ciclev10010455m.g, Ciclev10020517m.g, Ciclev10025464m.g, Ciclev10021843m.g, Ciclev10002743m.g, Ciclev10004798m.g, Ciclev10028039m.g, Ciclev10031011m.g, Ciclev10004328m.g, Ciclev10000934m.g,
Ciclev10004234m.g, Ciclev10023962m.g, Ciclev10018123m.g, Ciclev10014213m.g, Ciclev10012168m.g, Ciclev10006672m.g, Ciclev10008089m.g, Ciclev10008006m.g, Ciclev10010445m.g, Ciclev10028148m.g, Ciclev10004711m.g, Ciclev10003495m.g, Ciclev10010417m.g, Ciclev10013601m.g, Ciclev10010678m.g, Ciclev10010525m.g, Ciclev10010053m.g, Ciclev10022257m.g, Ciclev10001428m.g, Ciclev10027758m.g, Ciclev10005219m.g, Ciclev10011273m.g, Ciclev10003072m.g, Ciclev10004132m.g, Ciclev10017414m.g,
Ciclev10018328m.g, Ciclev10018090m.g, Ciclev10029379m.g, Ciclev10020580m.g, Ciclev10008576m.g, Ciclev10000672m.g, Ciclev10032162m.g, Ciclev10026125m.g, Ciclev10016441m.g, Ciclev10004384m.g, Ciclev10006711m.g, Ciclev10015543m.g, Ciclev10006480m.g, Ciclev10023536m.g, Ciclev10000889m.g, Ciclev10033955m.g, Ciclev10030306m.g, Ciclev10016917m.g, Ciclev10009207m.g, Ciclev10019090m.g, Ciclev10000432m.g, Ciclev10002552m.g, Ciclev10002024m.g, Ciclev10021732m.g, Ciclev10004594m.g,
Ciclev10014547m.g, Ciclev10029214m.g, Ciclev10009728m.g, Ciclev10014727m.g, Ciclev10018477m.g, Ciclev10002090m.g, Ciclev10026602m.g, Ciclev10000600m.g, Ciclev10003331m.g, Ciclev10000312m.g, Ciclev10020622m.g, Ciclev10006275m.g, Ciclev10028688m.g, Ciclev10012148m.g, Ciclev10023717m.g, Ciclev10016774m.g, Ciclev10031225m.g, Ciclev10030002m.g, Ciclev10030098m.g, Ciclev10030794m.g, Ciclev10018922m.g, Ciclev10000021m.g, Ciclev10030448m.g, Ciclev10021271m.g, Ciclev10031705m.g,
Ciclev10019534m.g, Ciclev10029380m.g, Ciclev10017406m.g, Ciclev10007223m.g, Ciclev10031737m.g, Ciclev10015493m.g, Ciclev10013886m.g, Ciclev10024273m.g, Ciclev10023859m.g, Ciclev10011048m.g, Ciclev10005151m.g, Ciclev10014300m.g, Ciclev10024315m.g, Ciclev10002926m.g, Ciclev10006682m.g, Ciclev10007887m.g, Ciclev10014529m.g, Ciclev10026335m.g, Ciclev10012920m.g, Ciclev10002042m.g, Ciclev10023960m.g, Ciclev10004603m.g, Ciclev10019710m.g, Ciclev10027024m.g, Ciclev10017245m.g,
Ciclev10009985m.g, Ciclev10001037m.g, Ciclev10018029m.g, Ciclev10007467m.g, Ciclev10009324m.g, Ciclev10025758m.g, Ciclev10017965m.g, Ciclev10023666m.g, Ciclev10029918m.g, Ciclev10021174m.g, Ciclev10016635m.g, Ciclev10009241m.g, Ciclev10010465m.g, Ciclev10005073m.g, Ciclev10025792m.g, Ciclev10000175m.g, Ciclev10029697m.g, Ciclev10023217m.g, Ciclev10011504m.g, Ciclev10012716m.g, Ciclev10024113m.g, Ciclev10028264m.g, Ciclev10012448m.g, Ciclev10026373m.g, Ciclev10032367m.g,
Ciclev10011190m.g, Ciclev10022640m.g, Ciclev10006852m.g, Ciclev10026365m.g, Ciclev10003599m.g, Ciclev10023518m.g, Ciclev10021576m.g, Ciclev10030948m.g, Ciclev10023308m.g, Ciclev10028752m.g, Ciclev10004621m.g, Ciclev10024039m.g, Ciclev10018622m.g, Ciclev10018749m.g, Ciclev10008422m.g, Ciclev10023800m.g, Ciclev10009140m.g, Ciclev10016218m.g, Ciclev10008862m.g, Ciclev10005932m.g, Ciclev10012884m.g, Ciclev10001214m.g, Ciclev10020772m.g, Ciclev10010155m.g, Ciclev10024225m.g,
Ciclev10011212m.g, Ciclev10006542m.g, Ciclev10018402m.g, Ciclev10019645m.g, Ciclev10032696m.g, Ciclev10009900m.g, Ciclev10019760m.g, Ciclev10012835m.g, Ciclev10006606m.g, Ciclev10023682m.g, Ciclev10024591m.g, Ciclev10030269m.g, Ciclev10004188m.g, Ciclev10010896m.g, Ciclev10005879m.g, Ciclev10027222m.g, Ciclev10010719m.g, Ciclev10033102m.g, Ciclev10032468m.g, Ciclev10033608m.g, Ciclev10008166m.g, Ciclev10003302m.g, Ciclev10000940m.g, Ciclev10029363m.g, Ciclev10015111m.g,
Ciclev10010336m.g, Ciclev10030655m.g, Ciclev10027072m.g, Ciclev10011217m.g, Ciclev10010550m.g, Ciclev10001596m.g, Ciclev10031049m.g, Ciclev10008943m.g, Ciclev10005220m.g, Ciclev10007280m.g, Ciclev10025787m.g, Ciclev10016302m.g, Ciclev10033882m.g, Ciclev10000758m.g, Ciclev10004152m.g, Ciclev10020024m.g, Ciclev10022803m.g, Ciclev10024773m.g, Ciclev10027232m.g, Ciclev10011563m.g, Ciclev10030402m.g, Ciclev10025991m.g, Ciclev10030542m.g, Ciclev10030877m.g, Ciclev10003404m.g,
Ciclev10033190m.g, Ciclev10009295m.g, Ciclev10028129m.g, Ciclev10011725m.g, Ciclev10019404m.g, Ciclev10004630m.g, Ciclev10027204m.g, Ciclev10033638m.g, Ciclev10032836m.g, Ciclev10019208m.g
